Nitrogen metabolism in Tenacibaculum mesophilum DSM 13764
Subsystem of EMBL GEMs Tenacibaculum mesophilum DSM 13764, a genome-scale metabolic model of Tenacibaculum mesophilum DSM 13764. It holds 8 reactions and 4 genes.
The model file names no subsystems; reactions are grouped by the subsystem or pathway that their identifiers have in BiGG, VMH, KEGG or MetaCyc, so a group may be only a fragment of its pathway.

1. Allantoinase, EC 3.5.2.5
   Allantoin + H2O -> Allantoate + H+  (cytosol)
   Genes: F9Y86_RS11185 [WP_073181653_1]

2. GLYCL 2, EC 2.1.2.10
   CO2 + 5,10-Methylenetetrahydrofolate + NADH + Ammonium -> Glycine + NAD+ + 5,6,7,8-Tetrahydrofolate  (cytosol)
   Genes: gcvT [WP_073183917_1]

3. Carboxylic acid dissociation
   CO2 + H2O <-> Carbonic acid  (cytosol)
   Genes: F9Y86_RS06520 [WP_047788266_1]

4. Ferredoxin-Nitrite Reductase, EC 1.7.7.1
   8 H+ + Nitrite + 6 Reduced ferredoxin -> 2 H2O + Ammonium + 6 Oxidized ferredoxin  (cytosol)

5. Nitric Oxide reductase (cytochrome b) periplasmic
   Menaquinol 8 [cytosol] + 2 Nitric oxide [periplasm] -> Menaquinone 8 [cytosol] + H2O [periplasm] + Nitrous oxide [periplasm]
   Genes: F9Y86_RS13010 [WP_073181231_1]

6. Nitrite Reductase (Ubiquinole-8, periplasm)
   3 Ubiquinol-8 [cytosol] + 2 H+ [periplasm] + Nitrite [periplasm] -> 3 Ubiquinone-8 [cytosol] + 2 H2O [periplasm] + Ammonium [periplasm]

7. Nitrite Reductase (Menaquinole-8, periplasm)
   3 Menaquinol 8 [cytosol] + 2 H+ [periplasm] + Nitrite [periplasm] -> 3 Menaquinone 8 [cytosol] + 2 H2O [periplasm] + Ammonium [periplasm]

8. Ureidoglycolate hydrolase, EC 3.5.3.19
   2 H+ + H2O + (-)-Ureidoglycolate -> CO2 + Glyoxylate + 2 Ammonium  (cytosol)